A KEGG organism pathway
Organism: Ralstonia syzygii subsp. celebesensis (Prokaryotes > Bacteria > Betaproteobacteria > Ralstonia)
Derived from the reference map by orthology, which does not show that the pathway is active here.
Only part of this genome's gene assignments is listed here.

[Genes]
- gspE (JK151_05170): type II secretion system ATPase GspE [K02454; EC 7.4.2.8]
- JK151_09080: type II/IV secretion system protein [K02454; EC 7.4.2.8]
- gspI (JK151_05205): general secretion pathway protein I [K02458]
- gspK (JK151_05195): general secretion pathway protein K [K02460]
- secA (JK151_15145): preprotein translocase subunit SecA [K03070; EC 7.4.2.8]
- secB (JK151_03590): preprotein translocase subunit SecB [K03071]
- secD (JK151_14550): preprotein translocase subunit SecD [K03072]
- secE (JK151_16250): preprotein translocase subunit SecE [K03073]
- secF (JK151_14555): preprotein translocase subunit SecF [K03074]
- secG (JK151_12785): preprotein translocase subunit SecG [K03075]
- secY (JK151_16045): preprotein translocase subunit SecY [K03076]
- ffh (JK151_15025): signal recognition particle protein [K03106; EC 3.6.5.4]
- ftsY (JK151_03445): fused signal recognition particle receptor [K03110]
- tatA (JK151_15760): sec-independent protein translocase protein TatA [K03116]
- tatB (JK151_15755): sec-independent protein translocase protein TatB [K03117]
- tatC (JK151_15750): sec-independent protein translocase protein TatC [K03118]
- yidC (JK151_01870): YidC/Oxa1 family membrane protein insertase [K03217]
- sctC (JK151_23525): type III secretion protein C [K03219]
- sctJ (JK151_23490): type III secretion protein J [K03222]
- sctL (JK151_23500): type III secretion protein L [K03223]
- sctN (JK151_23505): type III secretion system ATPase SctN [K03224; EC 7.4.2.8]
- sctQ (JK151_23460): type III secretion protein Q [K03225]
- sctR (JK151_23455): type III secretion protein R [K03226]
- sctS (JK151_23450): type III secretion protein S [K03227]
- sctT (JK151_23515): type III secretion protein T [K03228]
- sctU (JK151_23475): type III secretion protein U [K03229]
- sctV (JK151_23470): type III secretion protein V [K03230]
- JK151_04515: TolC family outer membrane protein [K12340]
- JK151_12085: TolC family protein [K12340]
- JK151_23135: TolC family protein [K12340]

This pathway is Bacterial secretion system - Ralstonia syzygii subsp. celebesensis.
KEGG pathway rsg03070
Class: Environmental Information Processing > Membrane transport
